One subsystem of 16bestgem Ectocarpus crouaniorum 2c MALE, a genome-scale metabolic model of Ectocarpus crouaniorum: 5 reactions and 6 genes.

1. 1-(5-Phospho-D-ribosyl)-5-amino-4-imidazolecarboxylate carboxy-lyase
   5-amino-1-(5-phospho-D-ribosyl)imidazole-4-carboxylate + 2 H+ <=> 5-amino-1-(5-phospho-β-D-ribosyl)imidazole + CO2  (cytosol)
   Genes: E_crouaniorum_2c_M_contig4_11906_1

2. IMP 1,2-hydrolase (decyclizing)
   IMP + H2O <=> 5-formamido-1-(5-phospho-D-ribosyl)-imidazole-4-carboxamide  (cytosol)
   Genes: E_crouaniorum_2c_M_contig5_14255_1

3. 10-Formyltetrahydrofolate:5'-phosphoribosyl-5-amino-4-
   an N10-formyltetrahydrofolate + 5-amino-1-(5-phospho-D-ribosyl)imidazole-4-carboxamide <=> a tetrahydrofolate + 5-formamido-1-(5-phospho-D-ribosyl)-imidazole-4-carboxamide  (cytosol)
   Genes: E_crouaniorum_2c_M_contig5_14255_1

4. 1-(5-Phosphoribosyl)-5-amino-4-carboxyimidazole:L-aspartate ligase
   ATP + 5-amino-1-(5-phospho-D-ribosyl)imidazole-4-carboxylate + L-aspartate => H+ + ADP + phosphate + 5'-phosphoribosyl-4-(N-succinocarboxamide)-5-aminoimidazole  (cytosol)
   Genes: (E_crouaniorum_2c_M_contig8_16949_1) or (E_crouaniorum_2c_M_contig4_11906_1)

5. 1-(5'-Phosphoribosyl)-5-amino-4-(N-succinocarboxamide)-imidazole
   5'-phosphoribosyl-4-(N-succinocarboxamide)-5-aminoimidazole => fumarate + 5-amino-1-(5-phospho-D-ribosyl)imidazole-4-carboxamide  (cytosol)
   Genes: (E_crouaniorum_2c_M_contig1_244_1) or (E_crouaniorum_2c_M_contig1_245_1) or (E_crouaniorum_2c_M_contig5_13894_1)

Genes: E_crouaniorum_2c_M_contig1_244_1, E_crouaniorum_2c_M_contig1_245_1, E_crouaniorum_2c_M_contig5_13894_1, E_crouaniorum_2c_M_contig5_14255_1, E_crouaniorum_2c_M_contig4_11906_1, E_crouaniorum_2c_M_contig8_16949_1

Subsystem: inosine-5'-phosphate biosynthesis II